RNA biosynthesis > transcriptional regulation > GRF-GIF transcription factor complex
Populus trichocarpa, MapMan bin assignment (PLAZA 5.0)

Identifier: 15.5.50
Parent bin: RNA biosynthesis > transcriptional regulation
Child terms with annotated genes: RNA biosynthesis > transcriptional regulation > GRF-GIF transcription factor complex > component GRF (19); RNA biosynthesis > transcriptional regulation > GRF-GIF transcription factor complex > cofactor component GIF (5)

RNA biosynthesis > transcriptional regulation > GRF-GIF transcription factor complex > component GRF (19):
- LOC7496430 (growth-regulating factor 4)
- LOC7497735 (growth-regulating factor 1)
- LOC7497312 (growth-regulating factor 1)
- LOC7464777 (growth-regulating factor 1)
- LOC18107701 (growth-regulating factor 1)
- LOC18104178 (growth-regulating factor 4)
- LOC7490935 (growth-regulating factor 10)
- LOC7475152 (growth-regulating factor 4)
- LOC18100351 (growth-regulating factor 1)
- LOC7475696 (growth-regulating factor 5)
- LOC18108259 (growth-regulating factor 4)
- LOC18096998 (growth-regulating factor 5)
- LOC7490947 (growth-regulating factor 5)
- LOC18097029 (growth-regulating factor 10)
- LOC7477815 (growth-regulating factor 8)
- LOC7464873 (growth-regulating factor 9)
- LOC18094082 (growth-regulating factor 4)
- LOC7472639 (growth-regulating factor 6-like)
- LOC18100062 (growth-regulating factor 4)

RNA biosynthesis > transcriptional regulation > GRF-GIF transcription factor complex > cofactor component GIF (5):
LOC18108068 LOC7487688 LOC7487734 LOC7464311 LOC7486798
